Organism: Petunia axillaris
Source: MapMan bin assignment (PLAZA 5.0)

Phosphatidate (28):
Peaxi162Scf00201g00127, Peaxi162Scf00141g00059, Peaxi162Scf00401g00615, Peaxi162Scf00353g00013, Peaxi162Scf00189g00312, Peaxi162Scf00440g00218, Peaxi162Scf00111g00125, Peaxi162Scf00000g00776, Peaxi162Scf01398g00013, Peaxi162Scf00362g00250, Peaxi162Scf00608g00211, Peaxi162Scf00739g00427, Peaxi162Scf00094g00051, Peaxi162Scf00106g01119, Peaxi162Scf00007g00252, Peaxi162Scf00942g00312, Peaxi162Scf00008g02420, Peaxi162Scf00020g00718, Peaxi162Scf00684g00575, Peaxi162Scf00130g00824, Peaxi162Scf00016g01030, Peaxi162Scf00297g01024, Peaxi162Scf00164g01218, Peaxi162Scf00129g00625, Peaxi162Scf01115g00111,
Peaxi162Scf00581g00611, Peaxi162Scf00981g00020, Peaxi162Scf00170g00818

Diacylglycerol (7):
Peaxi162Scf00366g00815, Peaxi162Scf00877g00125, Peaxi162Scf00008g03417, Peaxi162Scf00005g04018, Peaxi162Scf00366g00819, Peaxi162Scf00012g00141, Peaxi162Scf01853g00014

Triacylglycerol (9):
Peaxi162Scf00038g01829, Peaxi162Scf00150g00811, Peaxi162Scf00157g00215, Peaxi162Scf00207g01433, Peaxi162Scf00246g00023, Peaxi162Scf00323g00817, Peaxi162Scf00494g00077, Peaxi162Scf00498g00448, Peaxi162Scf00981g00312

Phosphatidylethanolamine (17):
Peaxi162Scf00001g00523, Peaxi162Scf00021g00116, Peaxi162Scf00029g00326, Peaxi162Scf00050g02225, Peaxi162Scf00057g00625, Peaxi162Scf00070g00023, Peaxi162Scf00076g00210, Peaxi162Scf00152g01227, Peaxi162Scf00204g00620, Peaxi162Scf00315g00815, Peaxi162Scf00366g00026, Peaxi162Scf00374g00622, Peaxi162Scf00402g00512, Peaxi162Scf00688g00440, Peaxi162Scf00889g00228, Peaxi162Scf01022g00324, Peaxi162Scf01292g00029

Phosphatidylcholine (16):
Peaxi162Scf00683g00459, Peaxi162Scf00199g01018, Peaxi162Scf00102g01431, Peaxi162Scf00322g00417, Peaxi162Scf00038g01325, Peaxi162Scf00921g00249, Peaxi162Scf00207g01041, Peaxi162Scf00714g00618, Peaxi162Scf00207g00034, Peaxi162Scf00360g00615, Peaxi162Scf00207g00430, Peaxi162Scf00207g00630, Peaxi162Scf00332g00619, Peaxi162Scf00402g00512, Peaxi162Scf00670g00345, Peaxi162Scf00571g00523

Phosphatidylserine (2):
Peaxi162Scf00205g01127, Peaxi162Scf00897g00114

Phosphatidylglycerol (11):
Peaxi162Scf00001g00603 Peaxi162Scf00019g03123 Peaxi162Scf00072g01015 Peaxi162Scf00111g00031 Peaxi162Scf00195g00099 Peaxi162Scf00235g00732 Peaxi162Scf00346g00411 Peaxi162Scf00803g00018 Peaxi162Scf00807g00219 Peaxi162Scf00813g00017 Peaxi162Scf00944g00151

Cardiolipin (2):
Peaxi162Scf00203g00128, Peaxi162Scf00186g00012

MapMan bin: Lipid metabolism > glycerolipid biosynthesis
Identifier: 5.2
Parent bin: Lipid metabolism
Child terms with annotated genes: Lipid metabolism > glycerolipid biosynthesis > phosphatidate (28); Lipid metabolism > glycerolipid biosynthesis > diacylglycerol (7); Lipid metabolism > glycerolipid biosynthesis > triacylglycerol (9); Lipid metabolism > glycerolipid biosynthesis > phosphatidylethanolamine (17); Lipid metabolism > glycerolipid biosynthesis > phosphatidylcholine (16); Lipid metabolism > glycerolipid biosynthesis > phosphatidylserine (2); Lipid metabolism > glycerolipid biosynthesis > phosphatidylglycerol (11); Lipid metabolism > glycerolipid biosynthesis > cardiolipin (2)
